Organism: Cyprinus carpio. Proteins placed by automatic annotation (unreviewed entries).

Member: ribonucleoside-diphosphate reductase (EC 1.17.4.1). Genes: ENSCCRG00010008973.1 (A0A8C1IW00), ENSCCRG00010024227.1 (A0A8C1LH66)
  a 2'-deoxyribonucleoside 5'-diphosphate + [thioredoxin]-disulfide + H2O = a ribonucleoside 5'-diphosphate + [thioredoxin]-dithiol [RHEA:23252]

Pathway: DNA replication (genetic information processing) in Cyprinus carpio.
